# Methane metabolism - Limosilactobacillus vaginalis
KEGG pathway lva00680
Organism: Limosilactobacillus vaginalis (Prokaryotes > Bacteria > Bacilli > Limosilactobacillus)
Derived from the reference map by orthology, which does not show that the pathway is active here.
Class: Metabolism > Energy metabolism

## Reactions
Glycine => L-Serine. 5,10-Methylenetetrahydrofolate + Glycine + H2O <=> Tetrahydrofolate + L-Serine (R00945, EC 2.1.2.1). Catalysed by glycine hydroxymethyltransferase: LV515_08050.
2-Phospho-D-glycerate <=> Phosphoenolpyruvate. 2-Phospho-D-glycerate <=> Phosphoenolpyruvate + H2O (R00658, EC 4.2.1.11). Catalysed by enolase 1/2/3: LV515_01940.
Acetate <=> Acetyl phosphate. ATP + Acetate <=> ADP + Acetyl phosphate (R00315, EC 2.7.2.1). Catalysed by acetate kinase: LV515_02740.
Acetyl phosphate <=> Acetyl-CoA. Acetyl-CoA + Orthophosphate <=> CoA + Acetyl phosphate (R00230, EC 2.3.1.8). Catalysed by phosphate acetyltransferase: pta (LV515_01985).
L-Serine => 5,10-Methylenetetrahydromethanopterin. L-Serine + 5,6,7,8-Tetrahydromethanopterin <=> 5,10-Methylenetetrahydromethanopterin + Glycine + H2O (R09099, EC 2.1.2.1). Catalysed by glycine hydroxymethyltransferase: LV515_08050.
2-Phospho-D-glycerate <=> 3-Phospho-D-glycerate (R01518, EC 5.4.2.11). Catalysed by 2,3-bisphosphoglycerate-dependent phosphoglycerate mutase: LV515_00645, LV515_01440.
